Organism: Legionella quinlivanii. Proteins placed by automatic annotation (unreviewed entries).

Sub-pathway: iminoaspartate from L-aspartate (oxidase route)
Step 1 of 1: L-aspartate oxidase (EC 1.4.3.16). Genes: nadB (Lqui_1245, A0A0W0Y0Y1)
  L-aspartate + O2 = iminosuccinate + H2O2 [RHEA:25876]

Sub-pathway: nicotinate D-ribonucleotide from quinolinate
Step 1 of 1: nicotinate-nucleotide diphosphorylase (carboxylating) (EC 2.4.2.19). Genes: nadC (Lqui_1241, A0A0W0Y298)
  nicotinate beta-D-ribonucleotide + CO2 + diphosphate = quinolinate + 5-phospho-alpha-D-ribose 1-diphosphate + 2 H(+) [RHEA:12733]

Sub-pathway: deamido-NAD(+) from nicotinate D-ribonucleotide
Step 1 of 1: nicotinate-nucleotide adenylyltransferase (EC 2.7.7.18). Genes: nadD (Lqui_0423, A0A0W0Y3L2)
  nicotinate beta-D-ribonucleotide + ATP + H(+) = deamido-NAD(+) + diphosphate [RHEA:22860]

Sub-pathway: NAD(+) from deamido-NAD(+) (L-Gln route)
Step 1 of 1: NAD(+) synthase (glutamine-hydrolyzing) (EC 6.3.5.1). Genes: nadE (Lqui_2596, A0A0W0XNB4)
  deamido-NAD(+) + L-glutamine + ATP + H2O = L-glutamate + AMP + diphosphate + NAD(+) + H(+) [RHEA:24384]

Not placed at a step:
Other members. Genes: nadA (Lqui_1246, A0A0W0Y134)

Pathway: NAD(+) biosynthesis (cofactor biosynthesis) in Legionella quinlivanii.
